LOC103327409 targets
Prunus mume, PlantRegMap

Method: promoter motif matches that lie in conserved elements or pass the FunTFBS conservation filter

Targets with a functional binding site (FunTFBS) (57):
LOC103318596, LOC103319287, LOC103319440, LOC103320331, LOC103320382, LOC103320808, LOC103321137, LOC103321787, LOC103322517, LOC103322805, LOC103324018, LOC103324024, LOC103324633, LOC103325412, LOC103326117, LOC103326122, LOC103326332, LOC103326827, LOC103326853, LOC103327690, LOC103327759, LOC103327921, LOC103329182, LOC103329376, LOC103329538,
LOC103330004, LOC103330185, LOC103330471, LOC103330795, LOC103330852, LOC103331748, LOC103331775, LOC103332788, LOC103332973, LOC103332974, LOC103333059, LOC103333083, LOC103333129, LOC103334656, LOC103335107, LOC103335611, LOC103337074, LOC103337677, LOC103337716, LOC103338139, LOC103338602, LOC103338769, LOC103339108, LOC103339154, LOC103341156,
LOC103343565, LOC103343628, LOC103343649, LOC107880116, LOC107880441, TRNAF-GAA, TRNAR-ACG

Targets with a motif in a conserved element (421):
LOC103318566, LOC103318573, LOC103318799, LOC103318810, LOC103318883, LOC103318887, LOC103318954, LOC103318962, LOC103319015, LOC103319016, LOC103319078, LOC103319165, LOC103319176, LOC103319192, LOC103319193, LOC103319199, LOC103319214, LOC103319303, LOC103319342, LOC103319459, LOC103319492, LOC103319539, LOC103319681, LOC103319682, LOC103319711,
LOC103319806, LOC103319851, LOC103319944, LOC103320014, LOC103320069, LOC103320209, LOC103320344, LOC103320378, LOC103320441, LOC103320552, LOC103320722, LOC103320796, LOC103320874, LOC103320960, LOC103321028, LOC103321257, LOC103321302, LOC103321544, LOC103321621, LOC103321665, LOC103321680, LOC103321685, LOC103321811, LOC103321842, LOC103321848,
LOC103321908, LOC103321909, LOC103322034, LOC103322046, LOC103322090, LOC103322190, LOC103322192, LOC103322352, LOC103322395, LOC103322486, LOC103322501, LOC103322550, LOC103322564, LOC103322572, LOC103322594, LOC103322731, LOC103322883, LOC103322932, LOC103323007, LOC103323085, LOC103323097, LOC103323113, LOC103323145, LOC103323251, LOC103323266,
LOC103323368, LOC103323534, LOC103323579, LOC103323654, LOC103323698, LOC103323752, LOC103323798, LOC103323988, LOC103324005, LOC103324163, LOC103324209, LOC103324223, LOC103324268, LOC103324308, LOC103324373, LOC103324383, LOC103324577, LOC103324601, LOC103324628, LOC103324802, LOC103324848, LOC103324890, LOC103324897, LOC103324921, LOC103324986,
LOC103325033, LOC103325088, LOC103325110, LOC103325221, LOC103325299, LOC103325588, LOC103325701, LOC103325774, LOC103325811, LOC103326128, LOC103326197, LOC103326296, LOC103326310, LOC103326476, LOC103326515, LOC103326523, LOC103326611, LOC103326656, LOC103326674, LOC103326734, LOC103326787, LOC103326799, LOC103327112, LOC103327173, LOC103327415,
LOC103327465, LOC103327576, LOC103327639, LOC103327699, LOC103327800, LOC103327823, LOC103327845, LOC103328034, LOC103328068, LOC103328146, LOC103328179, LOC103328374, LOC103328567, LOC103328576, LOC103328621, LOC103328728, LOC103328729, LOC103328783, LOC103328789, LOC103328902, LOC103328903, LOC103329109, LOC103329278, LOC103329305, LOC103329306,
LOC103329325, LOC103329575, LOC103329674, LOC103329757, LOC103329811, LOC103329887, LOC103330071, LOC103330092, LOC103330093, LOC103330188, LOC103330211, LOC103330287, LOC103330288, LOC103330326, LOC103330377, LOC103330396, LOC103330432, LOC103330476, LOC103330527, LOC103330566, LOC103330685, LOC103330689, LOC103330854, LOC103330858, LOC103330938,
LOC103331010, LOC103331089, LOC103331116, LOC103331128, LOC103331221, LOC103331598, LOC103331675, LOC103331690, LOC103331698, LOC103331743, LOC103331787, LOC103331789, LOC103331829, LOC103331967, LOC103331979, LOC103332030, LOC103332034, LOC103332203, LOC103332233, LOC103332264, LOC103332375, LOC103332471, LOC103332472, LOC103332504, LOC103332602,
LOC103332699, LOC103332728, LOC103332836, LOC103332872, LOC103333039, LOC103333047, LOC103333235, LOC103333276, LOC103333330, LOC103333333, LOC103333454, LOC103333574, LOC103333587, LOC103333664, LOC103333665, LOC103333668, LOC103333745, LOC103333819, LOC103334064, LOC103334194, LOC103334306, LOC103334368, LOC103334481, LOC103334604, LOC103334747,
LOC103334810, LOC103334852, LOC103334884, LOC103334916, LOC103334920, LOC103335076, LOC103335080, LOC103335090, LOC103335098, LOC103335210, LOC103335213, LOC103335426, LOC103335524, LOC103335602, LOC103335719, LOC103335855, LOC103335932, LOC103336258, LOC103336319, LOC103336320, LOC103336478, LOC103336499, LOC103336608, LOC103336643, LOC103336654,
LOC103336789, LOC103336827, LOC103336906, LOC103337057, LOC103337059, LOC103337177, LOC103337200, LOC103337247, LOC103337250, LOC103337265, LOC103337273, LOC103337444, LOC103337497, LOC103337560, LOC103337564, LOC103337576, LOC103337592, LOC103337742, LOC103337765, LOC103337768, LOC103337786, LOC103337788, LOC103337869, LOC103337896, LOC103337901,
LOC103338122, LOC103338123, LOC103338183, LOC103338200, LOC103338216, LOC103338311, LOC103338357, LOC103338373, LOC103338391, LOC103338395, LOC103338460, LOC103338517, LOC103338548, LOC103338550, LOC103338555, LOC103338556, LOC103338641, LOC103338666, LOC103338688, LOC103338697, LOC103338743, LOC103338762, LOC103338792, LOC103338827, LOC103338933,
LOC103338937, LOC103338965, LOC103338987, LOC103339015, LOC103339016, LOC103339133, LOC103339163, LOC103339260, LOC103339350, LOC103339361, LOC103339367, LOC103339415, LOC103339428, LOC103339539, LOC103339542, LOC103339612, LOC103339672, LOC103339861, LOC103339910, LOC103339928, LOC103339962, LOC103340020, LOC103340048, LOC103340106, LOC103340108,
LOC103340150, LOC103340209, LOC103340228, LOC103340289, LOC103340292, LOC103340382, LOC103340386, LOC103340387, LOC103340394, LOC103340416, LOC103340417, LOC103340519, LOC103340557, LOC103340652, LOC103340705, LOC103340709, LOC103340792, LOC103340919, LOC103341098, LOC103341111, LOC103341187, LOC103341190, LOC103341209, LOC103341258, LOC103341264,
LOC103341319, LOC103341345, LOC103341378, LOC103341527, LOC103341874, LOC103341963, LOC103341973, LOC103342017, LOC103342085, LOC103342180, LOC103342235, LOC103342300, LOC103342301, LOC103342344, LOC103342406, LOC103342619, LOC103342668, LOC103342689, LOC103342915, LOC103342937, LOC103342950, LOC103343104, LOC103343119, LOC103343132, LOC103343282,
LOC103343284, LOC103343326, LOC103343353, LOC103343469, LOC103343523, LOC103343592, LOC103343801, LOC103343810, LOC103343865, LOC103344029, LOC103344178, LOC103344380, LOC103344563, LOC103344585, LOC103344621, LOC103344677, LOC107880108, LOC107880436, LOC107880449, LOC107880469, LOC107880538, LOC107880549, LOC107880550, LOC107880663, LOC107880675,
LOC107880888, LOC107881120, LOC107881140, LOC107881230, LOC107881256, LOC107881347, LOC107881378, LOC107881400, LOC107881401, LOC107881449, LOC107881613, LOC107881675, LOC107881712, LOC107881811, psbC, TRNAI-AAU, TRNAL-CAA, TRNAN-GUU, TRNAR-UCU, TRNAV-AAC, trnF-GAA
